Organism: Oryza alta
Source: MapMan bin assignment (PLAZA 5.0)

Genes assigned to this bin (20):
GWHGAZTO001460, GWHGAZTO009421, GWHGAZTO015996, GWHGAZTO019940, GWHGAZTO023030, GWHGAZTO026972, GWHGAZTO027361, GWHGAZTO027362, GWHGAZTO030839, GWHGAZTO032431, GWHGAZTO043837, GWHGAZTO061740, GWHGAZTO067797, GWHGAZTO071601, GWHGAZTO076845, GWHGAZTO077238, GWHGAZTO077239, GWHGAZTO080500, GWHGAZTO081486, GWHGAZTO091406

MapMan bin: Cytoskeleton organisation > microfilament network > actin polymerisation > actin-depolymerizing factor (ADF)
Identifier: 20.2.2.8
Parent bin: Cytoskeleton organisation > microfilament network > actin polymerisation
